Vesicle trafficking > endocytic trafficking > Retromer-mediated protein recycling > Retromer complex > component VPS26c
Brassica napus, MapMan bin assignment (PLAZA 5.0)

Identifier: 22.4.2.1.4
Parent bin: Vesicle trafficking > endocytic trafficking > Retromer-mediated protein recycling > Retromer complex

Genes assigned to this bin (2):
- A06p04410
- C06p03070
